NAD(+) biosynthesis in Helicocarpus griseus UAMH5409

Class: Cofactor biosynthesis. Proteins placed by automatic annotation (unreviewed entries).

Sub-pathway: nicotinate D-ribonucleotide from nicotinate
Step 1 of 1: nicotinate phosphoribosyltransferase (EC 6.3.4.21). Genes: AJ79_06128 (A0A2B7XG80)
  5-phospho-alpha-D-ribose 1-diphosphate + nicotinate + ATP + H2O = nicotinate beta-D-ribonucleotide + ADP + phosphate + diphosphate [RHEA:36163]

Sub-pathway: quinolinate from L-kynurenine
Step 1 of 3: kynurenine 3-monooxygenase (EC 1.14.13.9). Genes: BNA4 (AJ79_08026, A0A2B7WWW4)
  L-kynurenine + NADPH + O2 + H(+) = 3-hydroxy-L-kynurenine + NADP(+) + H2O [RHEA:20545]
Step 2 of 3: kynureninase (EC 3.7.1.3). Genes: BNA5 (AJ79_03529, A0A2B7XXC4)
  L-kynurenine + H2O = anthranilate + L-alanine + H(+) [RHEA:16813]
  3-hydroxy-L-kynurenine + H2O = 3-hydroxyanthranilate + L-alanine + H(+) [RHEA:25143]
Step 3 of 3: 3-hydroxyanthranilate 3,4-dioxygenase (EC 1.13.11.6). Genes: BNA1 (AJ79_08743, A0A2B7WQW4)
  3-hydroxyanthranilate + O2 = (2Z,4Z)-2-amino-3-carboxymuconate 6-semialdehyde [RHEA:17953]

Sub-pathway: nicotinate D-ribonucleotide from quinolinate
Step 1 of 1: nicotinate-nucleotide diphosphorylase (carboxylating) (EC 2.4.2.19). Genes: AJ79_04192 (A0A2B7XUX0)
  nicotinate beta-D-ribonucleotide + CO2 + diphosphate = quinolinate + 5-phospho-alpha-D-ribose 1-diphosphate + 2 H(+) [RHEA:12733]

Sub-pathway: deamido-NAD(+) from nicotinate D-ribonucleotide
Step 1 of 1: nicotinate-nucleotide adenylyltransferase (EC 2.7.7.18); nicotinamide-nucleotide adenylyltransferase (EC 2.7.7.1). Genes: AJ79_06159 (A0A2B7XG70)
  nicotinate beta-D-ribonucleotide + ATP + H(+) = deamido-NAD(+) + diphosphate [RHEA:22860]
  beta-nicotinamide D-ribonucleotide + ATP + H(+) = diphosphate + NAD(+) [RHEA:21360]

Sub-pathway: NAD(+) from deamido-NAD(+) (L-Gln route)
Step 1 of 1: NAD(+) synthase (glutamine-hydrolyzing) (EC 6.3.5.1). Genes: AJ79_07604 (A0A2B7X186)
  deamido-NAD(+) + L-glutamine + ATP + H2O = L-glutamate + AMP + diphosphate + NAD(+) + H(+) [RHEA:24384]
